MapMan bin: Cell wall organisation > pectin > rhamnogalacturonan II
Species: Oryza sativa ssp. indica
Database: MapMan bin assignment (PLAZA 5.0)
Identifier: 21.3.3
Parent bin: Cell wall organisation > pectin
Child terms with annotated genes: Cell wall organisation > pectin > rhamnogalacturonan II > biosynthesis (4)

Cell wall organisation > pectin > rhamnogalacturonan II > biosynthesis (4):
- OsR498G1221111900.01
- OsR498G0203004900.01
- OsR498G0511339600.01
- OsR498G0510755300.01
